Secondary metabolism > terpenoids > methylerythritol phosphate (MEP) pathway > 1-deoxy-d-xylulose 5-phosphate import
Tarenaya hassleriana, MapMan bin assignment (PLAZA 5.0)

Identifier: 9.1.2.1
Parent bin: Secondary metabolism > terpenoids > methylerythritol phosphate (MEP) pathway
Child terms with annotated genes: Secondary metabolism > terpenoids > methylerythritol phosphate (MEP) pathway > 1-deoxy-d-xylulose 5-phosphate import > D-xylulose kinase (1); Secondary metabolism > terpenoids > methylerythritol phosphate (MEP) pathway > 1-deoxy-d-xylulose 5-phosphate import > D-xylulose 5-phosphate transporter (1)

Secondary metabolism > terpenoids > methylerythritol phosphate (MEP) pathway > 1-deoxy-d-xylulose 5-phosphate import > D-xylulose kinase (1):
THA.LOC104799841

Secondary metabolism > terpenoids > methylerythritol phosphate (MEP) pathway > 1-deoxy-d-xylulose 5-phosphate import > D-xylulose 5-phosphate transporter (1):
THA.LOC104820819
